L-valine biosynthesis in Methylorubrum extorquens AM1

Class: Amino-acid biosynthesis. Proteins placed by automatic annotation (unreviewed entries).

Sub-pathway: L-valine from pyruvate
Step 1 of 4: acetolactate synthase (EC 2.2.1.6). Genes: ilvI (MexAM1_META1p5321, C5AW59), ilvH (MexAM1_META1p5323, C5AW61)
  2 pyruvate + H(+) = (2S)-2-acetolactate + CO2 [RHEA:25249]
Step 2 of 4: ketol-acid reductoisomerase (NADP(+)) (EC 1.1.1.86); ketol-acid reductoisomerase [NAD(P)(+)] (EC 1.1.1.383). Genes: ilvC (MexAM1_META1p0175, C5AP78)
  (2R)-2,3-dihydroxy-3-methylbutanoate + NADP(+) = (2S)-2-acetolactate + NADPH + H(+) [RHEA:22068]
  (2R,3R)-2,3-dihydroxy-3-methylpentanoate + NADP(+) = (S)-2-ethyl-2-hydroxy-3-oxobutanoate + NADPH + H(+) [RHEA:13493]
Step 3 of 4: dihydroxy-acid dehydratase (EC 4.2.1.9). Genes: ilvD (MexAM1_META1p2868, C5AUL1), ilvD (MexAM1_META1p1928, C5B1V5)
  (2R,3R)-2,3-dihydroxy-3-methylpentanoate = (S)-3-methyl-2-oxopentanoate + H2O [RHEA:27694]
  (2R)-2,3-dihydroxy-3-methylbutanoate = 3-methyl-2-oxobutanoate + H2O [RHEA:24809]
Step 4 of 4: branched-chain-amino-acid transaminase (EC 2.6.1.42). Genes: ilvE (MexAM1_META1p2707, C5ATE8)
  L-isoleucine + 2-oxoglutarate = (S)-3-methyl-2-oxopentanoate + L-glutamate [RHEA:24801]
  L-valine + 2-oxoglutarate = 3-methyl-2-oxobutanoate + L-glutamate [RHEA:24813]
  L-leucine + 2-oxoglutarate = 4-methyl-2-oxopentanoate + L-glutamate [RHEA:18321]
